Citric acid cycle in Pseudomonas fluorescens UK4
Subsystem of AGORA2 Pseudomonas fluorescens UK4, a genome-scale metabolic model of Pseudomonas fluorescens UK4, version 2.01. It holds 24 reactions and 18 genes.
Reactions are grouped by the subsystem they have in other AGORA2 strains.

- Flavin adenine dinucleotide reduced + Ubiquinone-8 ⇌ Flavin adenine dinucleotide oxidized + Ubiquinol-8 in the cytoplasm. succinate dehyrdogenase (EC 1.3.99.1), encoded by (Pseudomonas_fluorescens_UK4__.RAST.CDS.5238 and Pseudomonas_fluorescens_UK4__.RAST.CDS.5239) or Pseudomonas_fluorescens_UK4__.RAST.CDS.5236 or Pseudomonas_fluorescens_UK4__.RAST.CDS.5237.
- 3-Carboxy-1-hydroxypropyl-ThPP + lipoamide ⇌ S-Succinyldihydrolipoamide + Thiamine diphosphate in the cytoplasm. 3-Carboxy-1-hydroxypropyl-ThPP:lipoamide (EC 1.2.4.2), encoded by Pseudomonas_fluorescens_UK4__.RAST.CDS.5240.
- 2-Oxoglutarate + proton + Thiamine diphosphate → 3-Carboxy-1-hydroxypropyl-ThPP + Carbon dioxide in the cytoplasm. 2-oxoglutarate dehydrogenase (EC 1.2.4.2), encoded by Pseudomonas_fluorescens_UK4__.RAST.CDS.5240.
- Citrate ⇌ cis-Aconitate + Water in the cytoplasm. aconitase (half-reaction A, Citrate hydro-lyase) (EC 4.2.1.3), encoded by Pseudomonas_fluorescens_UK4__.RAST.CDS.237 or (Pseudomonas_fluorescens_UK4__.RAST.CDS.237 and Pseudomonas_fluorescens_UK4__.RAST.CDS.1639).
- cis-Aconitate + Water ⇌ Isocitrate in the cytoplasm. aconitase (half-reaction B, Isocitrate hydro-lyase) (EC 4.2.1.3), encoded by Pseudomonas_fluorescens_UK4__.RAST.CDS.237 or (Pseudomonas_fluorescens_UK4__.RAST.CDS.1639 and Pseudomonas_fluorescens_UK4__.RAST.CDS.237).
- Isocitrate + Nicotinamide adenine dinucleotide → 2-Oxoglutarate + Carbon dioxide + Nicotinamide adenine dinucleotide - reduced in the cytoplasm. isocitrate dehydrogenase NAD irreversible, no gene assigned.
- Isocitrate + Nicotinamide adenine dinucleotide phosphate → 2-Oxoglutarate + Carbon dioxide + Nicotinamide adenine dinucleotide phosphate - reduced in the cytoplasm. Isocitrate Dehydrogenase (NADP) (EC 1.1.1.42), no gene assigned.
- Isocitrate → glyoxylate + Succinate in the cytoplasm. Isocitrate lyase (EC 4.1.3.1), encoded by Pseudomonas_fluorescens_UK4__.RAST.CDS.1164.
- Flavin adenine dinucleotide oxidized + Succinate ⇌ Flavin adenine dinucleotide reduced + Fumarate in the cytoplasm. succinate dehydrogenase (EC 1.3.5.2), encoded by Pseudomonas_fluorescens_UK4__.RAST.CDS.5236 or Pseudomonas_fluorescens_UK4__.RAST.CDS.5237 or (Pseudomonas_fluorescens_UK4__.RAST.CDS.5239 and Pseudomonas_fluorescens_UK4__.RAST.CDS.5238 and unknown gene).
- Fumarate + Menaquinol 8 → Menaquinone 8 + Succinate in the cytoplasm. fumarate reductase (EC 1.3.99.1), encoded by Pseudomonas_fluorescens_UK4__.RAST.CDS.5238 or unknown genes and Pseudomonas_fluorescens_UK4__.RAST.CDS.5237 and unknown gene and Pseudomonas_fluorescens_UK4__.RAST.CDS.5236 and unknown gene) or (Pseudomonas_fluorescens_UK4__.RAST.CDS.5238 and Pseudomonas_fluorescens_UK4__.RAST.CDS.5239).
- L-malate + Menaquinone 8 → Menaquinol 8 + Oxaloacetate in the cytoplasm. Malate dehydrogenase (menaquinone 8 as acceptor) (EC 1.1.5.4), encoded by Pseudomonas_fluorescens_UK4__.RAST.CDS.1589 or Pseudomonas_fluorescens_UK4__.RAST.CDS.2462.
- Acetyl-CoA + Water + Oxaloacetate → Citrate + Coenzyme A + proton in the cytoplasm. citrate synthase (EC 2.3.3.1, 2.3.3.16, 2.3.3.3), no gene assigned.
- Citrate → Acetate + Oxaloacetate in the cytoplasm. Citrate Lyase (EC 4.1.3.6), no gene assigned.
- L-malate + Nicotinamide adenine dinucleotide ⇌ proton + Nicotinamide adenine dinucleotide - reduced + Oxaloacetate in the cytoplasm. Malate Dehydrogenase (EC 1.1.1.299, 1.1.1.37), no gene assigned.
- Citrate + Coenzyme A + proton ⇌ Acetyl-CoA + Water + Oxaloacetate in the cytoplasm. Oxaloacetate synthase, reversible (EC 2.3.3.1, 2.3.3.3, 4.1.3.7), encoded by Pseudomonas_fluorescens_UK4__.RAST.CDS.5235.
- ATP + Oxaloacetate → ADP + Carbon dioxide + Phosphoenolpyruvate in the cytoplasm. phosphoenolpyruvate carboxykinase (EC 4.1.1.49), encoded by Pseudomonas_fluorescens_UK4__.RAST.CDS.3882.
- Ubiquinone-8 + Succinate → Fumarate + Ubiquinol-8 in the cytoplasm. succinate dehydrogenase (irreversible) (EC 1.3.5.2), encoded by Pseudomonas_fluorescens_UK4__.RAST.CDS.5238 or unknown genes and Pseudomonas_fluorescens_UK4__.RAST.CDS.5237 and Pseudomonas_fluorescens_UK4__.RAST.CDS.5236 and unknown gene) or (Pseudomonas_fluorescens_UK4__.RAST.CDS.5239 and Pseudomonas_fluorescens_UK4__.RAST.CDS.5238).
- 2-Demethylmenaquinol 8 + Fumarate → 2-Demethylmenaquinone 8 + Succinate in the cytoplasm. fumarate reductase (EC 1.3.99.1), encoded by Pseudomonas_fluorescens_UK4__.RAST.CDS.5238 or (Pseudomonas_fluorescens_UK4__.RAST.CDS.5236 and unknown genes and Pseudomonas_fluorescens_UK4__.RAST.CDS.5237) or (Pseudomonas_fluorescens_UK4__.RAST.CDS.5239 and Pseudomonas_fluorescens_UK4__.RAST.CDS.5238).
- ATP + Coenzyme A + Succinate ⇌ ADP + hydrogenphosphate + Succinyl-CoA in the cytoplasm. succinyl-CoA synthetase (ADP-forming) (EC 6.2.1.5), encoded by Pseudomonas_fluorescens_UK4__.RAST.CDS.5243 and Pseudomonas_fluorescens_UK4__.RAST.CDS.5244.
- dihydrolipoamide + Succinyl-CoA → S-Succinyldihydrolipoamide + Coenzyme A in the cytoplasm. succinyl-CoA:enzyme N6-(dihydrolipoyl)lysine S-succinyltransferase, irreversible, encoded by Pseudomonas_fluorescens_UK4__.RAST.CDS.5241.
- Fumarate + Ubiquinol-8 → Ubiquinone-8 + Succinate in the cytoplasm. fumarate reductase (EC 1.3.99.1), no gene assigned.
- Fumarate + Water ⇌ L-malate in the cytoplasm. Fumarase (EC 4.2.1.2), encoded by Pseudomonas_fluorescens_UK4__.RAST.CDS.2163 or Pseudomonas_fluorescens_UK4__.RAST.CDS.2492 or Pseudomonas_fluorescens_UK4__.RAST.CDS.5386.
- Flavin adenine dinucleotide oxidized + L-malate → Flavin adenine dinucleotide reduced + Oxaloacetate in the cytoplasm. (S)-Malate:FAD oxidoreductase, irreversible, encoded by Pseudomonas_fluorescens_UK4__.RAST.CDS.1589 or Pseudomonas_fluorescens_UK4__.RAST.CDS.2462.
- L-malate + Ubiquinone-8 → Oxaloacetate + Ubiquinol-8 in the cytoplasm. Malate dehydrogenase (ubiquinone 8 as acceptor) (EC 1.1.5.4), encoded by Pseudomonas_fluorescens_UK4__.RAST.CDS.2462 or Pseudomonas_fluorescens_UK4__.RAST.CDS.1589.

Genes: Pseudomonas_fluorescens_UK4__.RAST.CDS.5240, Pseudomonas_fluorescens_UK4__.RAST.CDS.237, Pseudomonas_fluorescens_UK4__.RAST.CDS.1639, Pseudomonas_fluorescens_UK4__.RAST.CDS.5238, Pseudomonas_fluorescens_UK4__.RAST.CDS.5237, Pseudomonas_fluorescens_UK4__.RAST.CDS.5236, Pseudomonas_fluorescens_UK4__.RAST.CDS.5239, Pseudomonas_fluorescens_UK4__.RAST.CDS.2163, Pseudomonas_fluorescens_UK4__.RAST.CDS.2492, Pseudomonas_fluorescens_UK4__.RAST.CDS.5386, Pseudomonas_fluorescens_UK4__.RAST.CDS.1164, Pseudomonas_fluorescens_UK4__.RAST.CDS.1589, Pseudomonas_fluorescens_UK4__.RAST.CDS.2462, Pseudomonas_fluorescens_UK4__.RAST.CDS.5235, Pseudomonas_fluorescens_UK4__.RAST.CDS.3882, Pseudomonas_fluorescens_UK4__.RAST.CDS.5243, Pseudomonas_fluorescens_UK4__.RAST.CDS.5244, Pseudomonas_fluorescens_UK4__.RAST.CDS.5241